# RNA processing > organelle machinery > pre-mRNA splicing > mitochondrial RNA splicing > group-II intron splicing > RNA helicase (PMH)

Organism: Daucus carota
Source: MapMan bin assignment (PLAZA 5.0)

Genes assigned to this bin (2):
- DCAR_009830
- DCAR_013331

Identifier: 16.11.4.2.1.4
Parent bin: RNA processing > organelle machinery > pre-mRNA splicing > mitochondrial RNA splicing > group-II intron splicing
